Vesicle trafficking > anterograde trafficking > Coat protein II (COPII) coatomer machinery > coat protein complex > Sec23/24 cargo adaptor subcomplex > component Sec23
Zea mays, MapMan bin assignment (MapMan store resource 537)

Identifier: 22.1.1.1.3.1
Parent bin: Vesicle trafficking > anterograde trafficking > Coat protein II (COPII) coatomer machinery > coat protein complex > Sec23/24 cargo adaptor subcomplex

Genes assigned to this bin (6):
LOC100191458, LOC100191508, LOC100384491, LOC103625891, LOC103652905, Zm00001d004639
